Hydrogen sulfide biosynthesis in Acerihabitans arboris

Class: Sulfur metabolism. Proteins placed by automatic annotation (unreviewed entries).

Sub-pathway: sulfite from sulfate
Step 1 of 3: sulfate adenylyltransferase (EC 2.7.7.4). Genes: cysN (GRH90_00240, A0A845S8Z9), cysD (GRH90_00245, A0A845SEY0)
  sulfate + ATP + H(+) = adenosine 5'-phosphosulfate + diphosphate [RHEA:18133]
Step 2 of 3: adenylyl-sulfate kinase (EC 2.7.1.25). Genes: cysC (GRH90_00235, A0A845SBA7)
  adenosine 5'-phosphosulfate + ATP = 3'-phosphoadenylyl sulfate + ADP + H(+) [RHEA:24152]
Step 3 of 3: phosphoadenylyl-sulfate reductase (thioredoxin) (EC 1.8.4.8). Genes: cysH (GRH90_00290, A0A845S907)
  [thioredoxin]-disulfide + sulfite + adenosine 3',5'-bisphosphate + 2 H(+) = [thioredoxin]-dithiol + 3'-phosphoadenylyl sulfate [RHEA:11724]

Sub-pathway: hydrogen sulfide from sulfite (NADPH route)
Step 1 of 1: assimilatory sulfite reductase (NADPH) (EC 1.8.1.2). Genes: cysJ (GRH90_00300, A0A845SCS6), cysI (GRH90_00295, A0A845SEZ2)
  hydrogen sulfide + 3 NADP(+) + 3 H2O = sulfite + 3 NADPH + 4 H(+) [RHEA:13801]
